Organism: Rathayibacter tritici. Proteins placed by automatic annotation (unreviewed entries).

Sub-pathway: isopentenyl diphosphate from 1-deoxy-D-xylulose 5-phosphate
Step 1 of 6: 1-deoxy-D-xylulose-5-phosphate reductoisomerase (EC 1.1.1.267). Genes: dxr (A6122_1700, A0A160KTD5)
  2-C-methyl-D-erythritol 4-phosphate + NADP(+) = 1-deoxy-D-xylulose 5-phosphate + NADPH + H(+) [RHEA:13717]
Step 3 of 6: 4-(cytidine 5'-diphospho)-2-C-methyl-D-erythritol kinase (EC 2.7.1.148). Genes: ispE (A6122_0803, A0A160KQW0)
  4-CDP-2-C-methyl-D-erythritol + ATP = 4-CDP-2-C-methyl-D-erythritol 2-phosphate + ADP + H(+) [RHEA:18437]
Step 4 of 6: 2-C-methyl-D-erythritol 2,4-cyclodiphosphate synthase (EC 4.6.1.12); 2-C-methyl-D-erythritol 4-phosphate cytidylyltransferase (EC 2.7.7.60). Genes: ispDF (A6122_0736, A0A160KRI6)
  4-CDP-2-C-methyl-D-erythritol 2-phosphate = 2-C-methyl-D-erythritol 2,4-cyclic diphosphate + CMP [RHEA:23864]
  2-C-methyl-D-erythritol 4-phosphate + CTP + H(+) = 4-CDP-2-C-methyl-D-erythritol + diphosphate [RHEA:13429]
Step 5 of 6: (E)-4-hydroxy-3-methylbut-2-enyl-diphosphate synthase (flavodoxin) (EC 1.17.7.3). Genes: ispG (A6122_1698, A0A169C0U7)
  (2E)-4-hydroxy-3-methylbut-2-enyl diphosphate + oxidized [flavodoxin] + H2O + 2 H(+) = 2-C-methyl-D-erythritol 2,4-cyclic diphosphate + reduced [flavodoxin] [RHEA:43604]
Step 6 of 6: 4-hydroxy-3-methylbut-2-enyl diphosphate reductase (EC 1.17.7.4). Genes: ispH (A6122_1821, A0A160KT45)
  isopentenyl diphosphate + 2 oxidized [2Fe-2S]-[ferredoxin] + H2O = (2E)-4-hydroxy-3-methylbut-2-enyl diphosphate + 2 reduced [2Fe-2S]-[ferredoxin] + 2 H(+) [RHEA:24488]
  dimethylallyl diphosphate + 2 oxidized [2Fe-2S]-[ferredoxin] + H2O = (2E)-4-hydroxy-3-methylbut-2-enyl diphosphate + 2 reduced [2Fe-2S]-[ferredoxin] + 2 H(+) [RHEA:24825]

Pathway: isopentenyl diphosphate biosynthesis via DXP pathway (isoprenoid biosynthesis) in Rathayibacter tritici.
